Transition from vegetative to reproductive shoot apical meristem

Organism: Arabidopsis thaliana
Source: Plant Reactome R-ATH-8934257; GO: inflorescence development (GO:0010229)

Inferred computationally, by protein orthology, from the curated rice pathway; names of forms and residue numbers follow that pathway's proteins.

Part of: Inflorescence development

Steps (the source gives no order):

(1) Phosphorylation of FD1
Reaction: FD1:CIPK3 → Phosphorylated FD1:CIPK3
Location: nucleoplasm
Catalyst: CIPK3, protein serine/threonine kinase activity (EC 2.7.11.-)
Where:
  FD1:CIPK3 = complex of CIPK3, Ghost homologue of FD1
  Phosphorylated FD1:CIPK3 = complex of CIPK3, Ghost homologue of Phosphorylated FD1 at S192

(2) Translocation of Hd3a:14-3-3 tetramer
Reaction: Hd3a:GF14C heterotetramer [cytosol] → Hd3a:14-3-3 tetramer [nucleoplasm]
Where:
  Hd3a:GF14C heterotetramer = complex of 2 Homologues of 14-3-3 (LOC_Os02g36974), 2 Ghost homologue of Hd3a
  Homologues of 14-3-3 (LOC_Os02g36974) = any of GRF7, GRF3, GRF5
  Hd3a:14-3-3 tetramer = complex of 2 Ghost homologue of Hd3a, 2 Homologues of GF14C
  Homologues of GF14C = any of GRF7, GRF3, GRF5

(3) Translocation of RFT1:14-3-3 tetramer
Reaction: RFT1:14-3-3 tetramer [cytosol] → RFT1:14-3-3 tetramer [nucleoplasm]
Where:
  RFT1:14-3-3 tetramer = complex of 2 Homologues of 14-3-3 (LOC_Os02g36974), 2 Ghost homologue of RFT1

Genes (4): CIPK3, GRF3, GRF5, GRF7